MapMan bin: Protein homeostasis > proteolysis > serine-type peptidase activities > S33-class prolyl aminopeptidase families
Species: Solanum lycopersicum
Database: MapMan bin assignment (MapMan store resource 539)
Identifier: 19.4.2.11
Parent bin: Protein homeostasis > proteolysis > serine-type peptidase activities
Child terms with annotated genes: Protein homeostasis > proteolysis > serine-type peptidase activities > S33-class prolyl aminopeptidase families > prolyl aminopeptidase (PAP1) (1); Protein homeostasis > proteolysis > serine-type peptidase activities > S33-class prolyl aminopeptidase families > prolyl aminopeptidase (PAP2) (1)

Protein homeostasis > proteolysis > serine-type peptidase activities > S33-class prolyl aminopeptidase families > prolyl aminopeptidase (PAP1) (1):
LOC101246987

Protein homeostasis > proteolysis > serine-type peptidase activities > S33-class prolyl aminopeptidase families > prolyl aminopeptidase (PAP2) (1):
LOC101249860
